Cysteine biosynthesis in Candidatus Electrothrix communis

Genome GCA_030644725.1 (Thermodesulfobacteriota); 4 of 8 orthologous groups present.

- MET3, Sulfate adenylyltransferase small subunit (COG2046; EC 2.7.7.4): QTN59_02905 (WLE97789.1, 425 aa), QTN59_19885 (WLE96923.1, 570 aa)
- CysC, Adenylylsulfate kinase (COG0529; EC 2.7.1.25): QTN59_19885 (WLE96923.1, 570 aa)
- CysE, Serine acetyltransferase (COG1045; EC 2.3.1.30): QTN59_13510 (WLE95692.1, 319 aa), QTN59_15070 (WLE95994.1, 176 aa)
- CysK, Cysteine synthase (COG0031; EC 2.5.1.47): QTN59_09595 (WLE99074.1, 783 aa), QTN59_18810 (WLE96720.1, 308 aa)
Not found in this genome: CysN (COG2895), CysH (COG0175), CysJ (COG0369), CysI (COG0155)
